A KEGG organism pathway
Organism: Rattus norvegicus (rat) (Eukaryotes > Animals > Mammals > Rodents)
The steps and any description are KEGG's general ones. This genome's genes are matched to them by orthology.

[Interactions and regulation (reference wiring, genes placed by orthology)]
* The complex of Notch3 + Jag1 induces expression of Ccnd1.
* Apln/Apela activates Aplnr.
* Apln/Apela represses expression of Tgfbr1 and Serpine1.
* Aplnr binds Gnai1 group (Gnai1, Gnai3, Gnai2, Gnb1, Gnb2, Gnb3, Gnb4, Gnb5, Gng2, Gng3, Gng4, Gng5, Gng7, Gng8, Gng10, Gng11, Gng12, Gng14, Gng13, Gngt1, Gngt2, Gng5-ps3), Gnaq group (Gnaq, Gnb1, Gnb2, Gnb3, Gnb4, Gnb5, Gng2, Gng3, Gng4, Gng5, Gng7, Gng8, Gng10, Gng11, Gng12, Gng14, Gng13, Gngt1, Gngt2, Gng5-ps3) and Gna13 group (Gna13, Gnb1, Gnb2, Gnb3, Gnb4, Gnb5, Gng2, Gng3, Gng4, Gng5, Gng7, Gng8, Gng10, Gng11, Gng12, Gng14, Gng13, Gngt1, Gngt2, Gng5-ps3).
* Aplnr indirectly induces expression of Pik3c3/Pik3r4.
* Gnai1 group activates Pik3cg/Pik3r5/Pik3r6 and Prkce.
* Gnai1 group inhibits Adcy1 group (Adcy1, Adcy2, Adcy3, Adcy4, Adcy5, Adcy6, Adcy7, Adcy8, Adcy9, Adcy10).
* Prkce activates Hras group (Hras, Hrasl1, Kras, Nras, Rras, Rras2, Mras), Slc9a1 and Mylk group (Mylk, Mylk2, Mylk3, Mylk4).
* Mylk group activates Myl2/Myl3/Myl4 by phosphorylation.
* Hras group activates Raf1.
* Raf1 activates Map2k1/Map2k2 by phosphorylation.
* Map2k1/Map2k2 activates Mapk1/Mapk3 by phosphorylation.
* Mapk1/Mapk3 activates Rps6kb1/Rps6kb2 by phosphorylation.
* Mapk1/Mapk3 activates Slc9a1.
* Rps6kb1/Rps6kb2 activates Rps6.
* Adcy1 group activates 3',5'-Cyclic AMP.
* 3',5'-Cyclic AMP activates Prkaca/Prkacb.
* Prkaca/Prkacb activates Lipe by phosphorylation.
* Pik3cg/Pik3r5/Pik3r6 acts indirectly on Akt1/Akt2/Akt3 (phosphorylation).
* Akt1/Akt2/Akt3 activates Nos1/Nos2/Nos3, Mapk1/Mapk3 and Pde3b by phosphorylation.
* Akt1/Akt2/Akt3 indirectly activates Mtor.
* Nos1/Nos2/Nos3 activates Nitric oxide.
* Mtor activates Rps6kb1/Rps6kb2 by phosphorylation.
* Mapk1/Mapk3 activates Rps6kb1/Rps6kb2.
* Mapk1/Mapk3 induces expression of Egr1 and Jag1.
* Jag1 binds Notch3.
* Egr1 induces expression of Spp1.
* Pde3b inhibits 3',5'-Cyclic AMP.
* Gnaq group activates Prkaa1 group (Prkaa1, Prkaa2, Prkab1, Prkab2, Prkag1, Prkag2, Prkag3), Hras group and Plcb1 group (Plcb1, Plcb3, Plcb2, Plcb4).
* Plcb1 group activates D-myo-Inositol 1,4,5-trisphosphate and Diacylglycerol.
* Diacylglycerol activates Prkce.
* D-myo-Inositol 1,4,5-trisphosphate activates Itpr1/Itpr2/Itpr3 and Ryr1/Ryr2/Ryr3.
* Ryr1/Ryr2/Ryr3 activates Calcium cation.
* Calcium cation activates Calm2 group (Calm2, Calm1, Calm3, Calml5, Calml3, Calml4).
* Calm2 group activates Mylk group and Nos1/Nos2/Nos3.
* Prkaa1 group induces expression of Plin1.
* Prkaa1 group indirectly induces expression of Ppargc1a and Klf2.
* Prkaa1 group indirectly represses expression of Sphk2/Sphk1.
* Ppargc1a induces expression of Ucp1, Nrf1 and Tfam.
* Klf2 induces expression of Nos1/Nos2/Nos3.
* Sphk2/Sphk1 activates Sphingosine 1-phosphate.
* Pik3c3/Pik3r4 binds Becn1.
* Becn1 activates Map1lc3a/Map1lc3b.
* Gna13 group indirectly activates Camk4.
* Camk4 inhibits Hdac4/Hdac5 by phosphorylation.
* Hdac4/Hdac5 represses expression of Mef2a group (Mef2a, Mef2b, Mef2c, Mef2d).
* Mef2a group induces expression of Klf2.
* Tgfbr1 activates Smad2/Smad3.
* Smad2/Smad3 binds Smad4.
* Serpine1 inhibits Plat.
* Plat inhibits Fibrin.
* The complex of Smad4 + Smad2/Smad3 induces expression of Sphk2/Sphk1, Acta2 and Ccn2.
* The complex of Smad4 + Smad2/Smad3 represses expression of Cdh1.
* Agtr1a/Agtr1b activates Serpine1.

[Genes]
* Adcy1 (305509): adenylate cyclase type 1 [K08041; EC 4.6.1.1]
* Adcy2 (81636): adenylate cyclase type 2 [K08042; EC 4.6.1.1]
* Adcy3 (64508): adenylate cyclase type 3 [K08043; EC 4.6.1.1]
* Adcy4 (54223): adenylate cyclase type 4 [K08044; EC 4.6.1.1]
* Adcy5 (64532): adenylate cyclase type 5 [K08045; EC 4.6.1.1]
* Adcy6 (25289): adenylate cyclase type 6 isoform 2 [K08046; EC 4.6.1.1]
* Adcy7 (84420): adenylate cyclase type 7 [K08047; EC 4.6.1.1]
* Adcy8 (29241): adenylate cyclase type 8 [K08048; EC 4.6.1.1]
* Adcy9 (302950): adenylate cyclase type 9 [K08049; EC 4.6.1.1]
* Adcy10 (59320): adenylate cyclase type 10 [K11265; EC 4.6.1.1]
* Prkaca (25636): cAMP-dependent protein kinase catalytic subunit alpha [K04345; EC 2.7.11.11]
* Prkacb (293508): cAMP-dependent protein kinase catalytic subunit beta [K04345; EC 2.7.11.11]
* Lipe (25330): hormone-sensitive lipase [K07188; EC 3.1.1.79]
* Apln (58812): apelin preproprotein [K05225]
* Apela (103693925): apelin receptor early endogenous ligand [K25355]
* Aplnr (83518): apelin receptor [K04174]
* Gnai1 (25686): guanine nucleotide-binding protein G(i) subunit alpha-1 [K04630]
* Gnai3 (25643): guanine nucleotide-binding protein G(i) subunit alpha [K04630]
* Gnai2 (81664): guanine nucleotide-binding protein G(i) subunit alpha-2 [K04630]
* Gnb1 (24400): guanine nucleotide-binding protein G(I)/G(S)/G(T) subunit beta-1 [K04536]
* Gnb2 (81667): guanine nucleotide-binding protein G(I)/G(S)/G(T) subunit beta-2 [K04537]
* Gnb3 (60449): guanine nucleotide-binding protein G(I)/G(S)/G(T) subunit beta-3 [K07825]
* Gnb4 (294962): guanine nucleotide-binding protein subunit beta-4 [K04538]
* Gnb5 (83579): guanine nucleotide-binding protein subunit beta-5 [K04539]
* Gng2 (80850): guanine nucleotide-binding protein G(I)/G(S)/G(O) subunit gamma-2 [K07826]
* Gng3 (114117): guanine nucleotide-binding protein G(I)/G(S)/G(O) subunit gamma-3 [K04540]
* Gng4 (114118): guanine nucleotide-binding protein G(I)/G(S)/G(O) subunit gamma-4 [K04541]
* Gng5 (79218): guanine nucleotide-binding protein G(I)/G(S)/G(O) subunit gamma-5 [K04542]
* Gng5-ps3 (108349548): guanine nucleotide-binding protein G(I)/G(S)/G(O) subunit gamma-5 [K04542]
* Gng7 (58979): guanine nucleotide-binding protein G(I)/G(S)/G(O) subunit gamma-7 [K04543]
* Gng8 (245986): guanine nucleotide-binding protein G(I)/G(S)/G(O) subunit gamma-8 [K04544]
* Gng10 (114119): guanine nucleotide-binding protein G(I)/G(S)/G(O) subunit gamma-10 [K04545]
* Gng11 (64199): guanine nucleotide-binding protein G(I)/G(S)/G(O) subunit gamma-11 [K04546]
* Gng12 (114120): guanine nucleotide-binding protein G(I)/G(S)/G(O) subunit gamma-12 [K04347]
* Gng14 (685513): putative guanine nucleotide-binding protein G(I)/G(S)/G(O) subunit gamma-14 [K04347]
* Gng13 (685451): guanine nucleotide-binding protein G(I)/G(S)/G(O) subunit gamma-13 [K04547]
* Gngt1 (680149): guanine nucleotide-binding protein G(T) subunit gamma-T1 [K04548]
* Gngt2 (690825): guanine nucleotide-binding protein G(I)/G(S)/G(O) subunit gamma-T2 [K04549]
* Gnaq (81666): guanine nucleotide-binding protein G(q) subunit alpha [K04634]
* Plcb1 (24654): 1-phosphatidylinositol 4,5-bisphosphate phosphodiesterase beta-1 [K05858; EC 3.1.4.11]
* Plcb3 (29322): 1-phosphatidylinositol 4,5-bisphosphate phosphodiesterase beta-3 [K05858; EC 3.1.4.11]
* Plcb2 (85240): 1-phosphatidylinositol 4,5-bisphosphate phosphodiesterase beta-2 [K05858; EC 3.1.4.11]
* Plcb4 (25031): 1-phosphatidylinositol 4,5-bisphosphate phosphodiesterase beta-4 [K05858; EC 3.1.4.11]
* Itpr1 (25262): inositol 1,4,5-trisphosphate receptor type 1 isoform 3 [K04958]
* Itpr2 (81678): inositol 1,4,5-trisphosphate receptor type 2 [K04959]
* Itpr3 (25679): inositol 1,4,5-trisphosphate receptor type 3 [K04960]
* Ryr1 (114207): ryanodine receptor 1 isoform X1 [K04961]
* Ryr2 (689560): ryanodine receptor 2 isoform 1 [K04962]
* Ryr3 (170546): LOW QUALITY PROTEIN: ryanodine receptor 3 [K04963]
* Calm2 (50663): calmodulin-2 [K02183]
* Calm1 (24242): calmodulin-1 [K02183]
* Calm3 (24244): calmodulin-3 [K02183]
* Calml5 (364774): calmodulin-like protein 5 [K02183]
* Calml3 (307100): calmodulin-like protein 3 [K02183]
* Calml4 (691455): calmodulin-like protein 4 [K02183]
* Nos1 (24598): nitric oxide synthase, brain [K13240; EC 1.14.13.39]
* Nos2 (24599): nitric oxide synthase, inducible [K13241; EC 1.14.13.39]
* Nos3 (24600): nitric oxide synthase, endothelial [K13242; EC 1.14.13.39]
* Prkce (29340): protein kinase C epsilon type [K18050; EC 2.7.11.13]
* Slc9a1 (24782): sodium/hydrogen exchanger 1 [K05742]
* Slc8a1 (29715): sodium/calcium exchanger 1 isoform 6 precursor [K05849]
* Slc8a2 (140447): sodium/calcium exchanger 2 precursor [K05849]
* Slc8a3 (140448): sodium/calcium exchanger 3 precursor [K05849]
* Mylk (288057): myosin light chain kinase, smooth muscle [K00907; EC 2.7.11.18]
* Mylk2 (117558): myosin light chain kinase 2, skeletal/cardiac muscle [K00907; EC 2.7.11.18]
* Mylk3 (291926): myosin light chain kinase 3 [K00907; EC 2.7.11.18]
* Mylk4 (100911165): myosin light chain kinase family member 4 [K00907; EC 2.7.11.18]
* Myl2 (363925): myosin regulatory light chain 2, ventricular/cardiac muscle isoform [K10351]
* Myl3 (24585): myosin light chain 3 [K12749]
* Myl4 (688228): myosin light chain 4 [K12750]
* Hras (293621): GTPase HRas [K02833]
* Hrasl1 (367858): GTPase HRas [K02833]
* Kras (24525): GTPase KRas [K07827]
* Nras (24605): GTPase NRas [K07828]
* Rras (361568): ras-related protein R-Ras [K07829]
* Rras2 (365355): ras-related protein R-Ras2 [K07830]
* Mras (25482): ras-related protein M-Ras [K07831]
* Raf1 (24703): RAF proto-oncogene serine/threonine-protein kinase [K04366; EC 2.7.11.1]
* Map2k1 (170851): dual specificity mitogen-activated protein kinase kinase 1 [K04368; EC 2.7.12.2]
* Map2k2 (58960): dual specificity mitogen-activated protein kinase kinase 2 [K04369; EC 2.7.12.2]
* Mapk1 (116590): mitogen-activated protein kinase 1 [K04371; EC 2.7.11.24]
* Mapk3 (50689): mitogen-activated protein kinase 3 [K04371; EC 2.7.11.24]
* Rps6kb1 (83840): ribosomal protein S6 kinase beta-1 [K04688; EC 2.7.11.1]
* Rps6kb2 (361696): ribosomal protein S6 kinase beta-2 [K04688; EC 2.7.11.1]
* Rps6 (29304): 40S ribosomal protein S6 [K02991]
* Pik3cg (298947): phosphatidylinositol-4,5-bisphosphate 3-kinase catalytic subunit gamma isoform [K21289; EC 2.7.1.153]
* Pik3r5 (497931): phosphoinositide 3-kinase regulatory subunit 5 [K21290]
* Pik3r6 (497932): phosphoinositide 3-kinase regulatory subunit 6 [K21290]
* Akt1 (24185): RAC-alpha serine/threonine-protein kinase [K04456; EC 2.7.11.1]
* Akt2 (25233): RAC-beta serine/threonine-protein kinase [K04456; EC 2.7.11.1]
* Akt3 (29414): RAC-gamma serine/threonine-protein kinase [K04456; EC 2.7.11.1]
* Mtor (56718): serine/threonine-protein kinase mTOR [K07203; EC 2.7.11.1]
* Egr1 (24330): early growth response protein 1 [K09203]
* Spp1 (25353): osteopontin precursor [K06250]
* Jag1 (29146): protein jagged-1 precursor [K06052]
* Notch3 (56761): neurogenic locus notch homolog protein 3 precursor [K20995]
* Ccnd1 (58919): G1/S-specific cyclin-D1 [K04503]
* Pde3b (29516): cGMP-inhibited 3',5'-cyclic phosphodiesterase B [K13296; EC 3.1.4.17]
* Pik3c3 (65052): phosphatidylinositol 3-kinase catalytic subunit type 3 [K00914; EC 2.7.1.137]
* Pik3r4 (363131): phosphoinositide 3-kinase regulatory subunit 4 [K08333; EC 2.7.11.1]
* Becn1 (114558): beclin-1 [K08334]
* Map1lc3a (362245): microtubule-associated proteins 1A/1B light chain 3A [K10435]
* Map1lc3b (64862): microtubule-associated proteins 1A/1B light chain 3B [K10435]
* Prkaa1 (65248): 5'-AMP-activated protein kinase catalytic subunit alpha-1 [K07198; EC 2.7.11.31]
* Prkaa2 (78975): 5'-AMP-activated protein kinase catalytic subunit alpha-2 [K07198; EC 2.7.11.31]
* Prkab1 (83803): 5'-AMP-activated protein kinase subunit beta-1 [K07199]
* Prkab2 (64562): 5'-AMP-activated protein kinase subunit beta-2 [K07199]
* Prkag1 (25520): 5'-AMP-activated protein kinase subunit gamma-1 [K07200]
* Prkag2 (373545): 5'-AMP-activated protein kinase subunit gamma-2 [K07200]
* Prkag3 (301518): 5'-AMP-activated protein kinase subunit gamma-3 [K07200]
* Plin1 (25629): perilipin-1 [K08768]
* Ppargc1a (83516): peroxisome proliferator-activated receptor gamma coactivator 1-alpha [K07202]
* Ucp1 (24860): mitochondrial brown fat uncoupling protein 1 [K08769]
* Nrf1 (312195): nuclear respiratory factor 1 [K11831]
* Tfam (83474): transcription factor A, mitochondrial precursor [K11830]
* Klf2 (306330): Krueppel-like factor 2 [K17845]
* Sphk2 (308589): sphingosine kinase 2 [K04718; EC 2.7.1.91]
* Sphk1 (170897): sphingosine kinase 1 isoform b [K04718; EC 2.7.1.91]
* Gna13 (303634): guanine nucleotide-binding protein subunit alpha-13 [K04639]
* Camk4 (25050): calcium/calmodulin-dependent protein kinase type IV [K05869; EC 2.7.11.17]
* Hdac4 (363287): histone deacetylase 4 [K11406; EC 3.5.1.98]
* Hdac5 (84580): histone deacetylase 5 [K11406; EC 3.5.1.98]
* Mef2a (309957): myocyte-specific enhancer factor 2A [K09260]
* Mef2b (498607): myocyte-specific enhancer factor 2B [K09261]
* Mef2c (499497): myocyte-specific enhancer factor 2C isoform X1 [K04454]
* Mef2d (81518): myocyte-specific enhancer factor 2D [K09262]
* Tgfbr1 (29591): TGF-beta receptor type-1 precursor [K04674; EC 2.7.11.30]
* Smad2 (29357): mothers against decapentaplegic homolog 2 [K04500]
* Smad3 (25631): mothers against decapentaplegic homolog 3 [K23605]
* Smad4 (50554): mothers against decapentaplegic homolog 4 [K04501]
* Acta2 (81633): actin, aortic smooth muscle [K12313]
* Cdh1 (83502): cadherin-1 precursor [K05689]
* Ccn2 (64032): CCN family member 2 precursor [K06827]
* Agtr1a (24180): type-1A angiotensin II receptor [K04166]
* Agtr1b (81638): type-1B angiotensin II receptor [K04166]
* Serpine1 (24617): plasminogen activator inhibitor 1 precursor [K03982]
* Plat (25692): tissue-type plasminogen activator precursor [K01343; EC 3.4.21.68]

This pathway is Apelin signaling pathway - Rattus norvegicus (rat).
KEGG pathway rno04371
Class: Environmental Information Processing > Signal transduction

Apelin is an endogenous peptide capable of binding the apelin receptor (APJ), which was originally described as an orphan G-protein-coupled receptor. Apelin and APJ are widely expressed in various tissues and organ systems. They are implicated in different key physiological processes such as angiogenesis, cardiovascular functions, cell proliferation and energy metabolism regulation. On the other hand, this ligand receptor couple is also involved in several pathologies including diabetes, obesity, cardiovascular disease and cancer.
